Organism: Limnovirga soli. Proteins placed by automatic annotation (unreviewed entries).

Sub-pathway: sirohydrochlorin from precorrin-2
Step 1 of 1: precorrin-2 dehydrogenase (EC 1.3.1.76). Genes: GD597_05105 (A0A8J8FDS7)
  precorrin-2 + NAD(+) = sirohydrochlorin + NADH + 2 H(+) [RHEA:15613]

Pathway: siroheme biosynthesis (porphyrin-containing compound metabolism) in Limnovirga soli.
